EMBL GEMs Paenibacillus alginolyticus DSM 5050 NBRC 15375: Glycine, serine and threonine metabolism
Organism: Paenibacillus alginolyticus DSM 5050 NBRC 15375
4 reactions and 3 genes.
The model file names no subsystems; reactions are grouped by the subsystem or pathway that their identifiers have in BiGG, VMH, KEGG or MetaCyc, so a group may be only a fragment of its pathway.

- Betaine aldehyde + H2O + NAD+ → Glycine betaine + 2 H+ + NADH in the cytosol. Betaine-aldehyde dehydrogenase (EC 1.2.1.8), encoded by WP_084160413.1.
- Glycine betaine + L-Homocysteine → L-Methionine + N,N-Dimethylglycine in the cytosol. Betaine-homocysteine S-methyltransferase (EC 2.1.1.5), no gene assigned.
- FAD + H2O + N,N-Dimethylglycine ⇌ FADH2 + Formaldehyde + Sarcosine in the cytosol. DMGDH, no gene assigned.
- Glycine + H+ + Lipoylprotein → CO2 + S Aminomethyldihydrolipoylprotein in the cytosol. Glycine-cleavage complex (EC 1.4.4.2), encoded by WP_029199260.1 and WP_029199261.1.

Genes: WP_084160413.1, WP_029199260.1, WP_029199261.1